Organism: Laccaria amethystina LaAM-08-1. Proteins placed by automatic annotation (unreviewed entries).

Sub-pathway: 2-oxobutanoate from L-threonine
Step 1 of 1: threonine ammonia-lyase (EC 4.3.1.19). Genes: K443DRAFT_98704 (A0A0C9XUT6)
  L-threonine = 2-oxobutanoate + NH4(+) [RHEA:22108]

Sub-pathway: L-isoleucine from 2-oxobutanoate
Step 1 of 4: acetolactate synthase (EC 2.2.1.6). Genes: K443DRAFT_90107 (A0A0C9Y7A6)
  2 pyruvate + H(+) = (2S)-2-acetolactate + CO2 [RHEA:25249]
Step 2 of 4: ketol-acid reductoisomerase (NADP(+)) (EC 1.1.1.86); ketol-acid reductoisomerase [NAD(P)(+)] (EC 1.1.1.383). Genes: K443DRAFT_670699 (A0A0C9YPW0)
  (2R)-2,3-dihydroxy-3-methylbutanoate + NADP(+) = (2S)-2-acetolactate + NADPH + H(+) [RHEA:22068]
  (2R,3R)-2,3-dihydroxy-3-methylpentanoate + NADP(+) = (S)-2-ethyl-2-hydroxy-3-oxobutanoate + NADPH + H(+) [RHEA:13493]
Step 3 of 4: dihydroxy-acid dehydratase (EC 4.2.1.9). Genes: K443DRAFT_603593 (A0A0C9Y258), K443DRAFT_671275 (A0A0C9Y7G5)
  (2R)-2,3-dihydroxy-3-methylbutanoate = 3-methyl-2-oxobutanoate + H2O [RHEA:24809]
  (2R,3R)-2,3-dihydroxy-3-methylpentanoate = (S)-3-methyl-2-oxopentanoate + H2O [RHEA:27694]

Not placed at a step:
Other members. Genes: K443DRAFT_83075 (A0A0C9XWG4)

Pathway: L-isoleucine biosynthesis (amino-acid biosynthesis) in Laccaria amethystina LaAM-08-1.
